One subsystem of EMBL GEMs Mycobacterium bacteremicum DSM 45578, a genome-scale metabolic model of Mycobacterium bacteremicum DSM 45578: 4 reactions and 4 genes.
The model file names no subsystems; reactions are grouped by the subsystem or pathway that their identifiers have in BiGG, VMH, KEGG or MetaCyc, so a group may be only a fragment of its pathway.

reaction | equation | compartment | EC | gene rule | PMID
2-oxoglutarate synthase (rev) | 2-Oxoglutarate + CoA + H+ + Oxidized ferredoxin => CO2 + Succinyl-CoA + Reduced ferredoxin | cytosol | 1.2.7.3 | - | -
Pyruvate carboxylase | ATP + Bicarbonate + Pyruvate => ADP + H+ + Oxaloacetate + Phosphate | cytosol | 6.4.1.1 | WP_083056647.1 or WP_083057543.1 or WP_083059803.1 | -
Pyruvate dehydrogenase (dihydrolipoamide dehydrogenase) reversible | NAD+ + Dihydrolipoamide => H+ + NADH + Lipoamide | cytosol | 1.8.1.4 | WP_083060359.1 | -
Oxoglutarate dehydrogenase (lipoamide) | 2-Oxoglutarate + H+ + Lipoamide <=> CO2 + S Succinyldihydrolipoamide | cytosol | 1.2.4.2 | - | -

Genes: WP_083056647.1, WP_083057543.1, WP_083059803.1, WP_083060359.1

Subsystem: TCA cycle